TCA cycle, glyoxylate bypass in Nisaea acidiphila MEBiC11861

Genome GCF_024662015.1 (Alphaproteobacteria); 2 of 2 orthologous groups present.

- AceA, Isocitrate lyase (COG2224; EC 4.1.3.1): NUH88_RS07605 (WP_257771115.1, 434 aa)
- AceB, Malate synthase (COG2225; EC 2.3.3.9): NUH88_RS14150 (WP_257767058.1, 724 aa)
